Pathway: Sulfur relay system - Desulfovibrio ferrophilus
KEGG pathway dfl04122
Organism: Desulfovibrio ferrophilus (Prokaryotes > Bacteria > Thermodesulfobacteriota > Desulfovibrio)
The steps and any description are KEGG's general ones. This genome's genes are matched to them by orthology.
Class: Genetic Information Processing > Folding, sorting and degradation

## Interactions and regulation (reference wiring, genes placed by orthology)
DFE_3229 [iscS] activates DFE_2696 [moeB].

## Genes
DFE_3229: cysteine desulfurase NifS [K04487; EC 2.8.1.7]
trmU (DFE_0431): tRNA-specific 2-thiouridylase MnmA [K00566; EC 2.8.1.13]
DFE_2258: thiamine biosynthesis protein [K00566; EC 2.8.1.13]
moaA (DFE_0631): cyclic pyranopterin monophosphate synthase [K03639; EC 4.1.99.22]
DFE_2696: UBA/THIF-type NAD/FAD binding protein [K21029; EC 2.7.7.80]
moaC2 (DFE_1238): molybdenum cofactor biosynthesis protein [K03637; EC 4.6.1.17]
